Organism: Martelella mediterranea. Proteins placed by automatic annotation (unreviewed entries).

Member: galactokinase (EC 2.7.1.6). Genes: galK (EDC90_104018, A0A4R3NG41)
  alpha-D-galactose + ATP = alpha-D-galactose 1-phosphate + ADP + H(+) [RHEA:13553]
Member: UDP-glucose--hexose-1-phosphate uridylyltransferase (EC 2.7.7.12). Genes: EDC90_104019 (A0A4R3NI29), EDC90_100945 (A0A4V6P0A5)
  alpha-D-galactose 1-phosphate + UDP-alpha-D-glucose = alpha-D-glucose 1-phosphate + UDP-alpha-D-galactose [RHEA:13989]
Member: UDP-glucose 4-epimerase (EC 5.1.3.2). Genes: EDC90_1001234 (A0A4R3NZR5)
  UDP-alpha-D-glucose = UDP-alpha-D-galactose [RHEA:22168]

Pathway: galactose metabolism (carbohydrate metabolism) in Martelella mediterranea.
